ecModel_batch_improved (Yeast-Species-GEMs, ec_Tetrapisispora_phaffii_GEM): Glycosylphosphatidylinositol (GPI)-anchor biosynthesis
Organism: Tetrapisispora phaffii
14 reactions and 10 genes.

1. GPI-anchor assembly, step 2, EC 3.5.1.89
   6-(N-acetyl-alpha-D-glucosaminyl)-1-phosphatidyl-1D-myo-inositol + H2O -> 6-(alpha-D-glucosaminyl)-1-phosphatidyl-1D-myo-inositol + acetate + H+  (endoplasmic reticulum)
   Genes: G8BXA7_TETPH

2. GPI-anchor assembly, step 2 (reversible), EC 3.5.1.89
   6-(alpha-D-glucosaminyl)-1-phosphatidyl-1D-myo-inositol + acetate + H+ -> 6-(N-acetyl-alpha-D-glucosaminyl)-1-phosphatidyl-1D-myo-inositol + H2O  (endoplasmic reticulum)
   Genes: G8BXA7_TETPH

3. acylation of GPI inositol at 2 position, GPI-anchor assembly, step 3 (No1)
   6-(alpha-D-glucosaminyl)-1-phosphatidyl-1D-myo-inositol [endoplasmic reticulum] + palmitoyl-CoA [endoplasmic reticulum] + 0.0017361 prot_G8BXH3 [cytoplasm] -> 6-(alpha-D-glucosaminyl)-O-acyl-1-phosphatidyl-1D-myo-inositol [endoplasmic reticulum] + CoA [endoplasmic reticulum]
   Genes: G8BXH3_TETPH

4. GPI-anchor assembly, step 5 (No1)
   6-(alpha-D-glucosaminyl)-O-acyl-1-phosphatidyl-1D-myo-inositol [endoplasmic reticulum] + dolichyl D-mannosyl phosphate [endoplasmic reticulum] + 5.848e-07 prot_G8BMH6 [cytoplasm] + 5.848e-07 prot_G8BUA3 [cytoplasm] -> 6-O-[alpha-D-mannosyl-(1->4)-alpha-D-glucosaminyl]-O-acyl-1-phosphatidyl-1D-myo-inositol [endoplasmic reticulum] + dolichyl phosphate [endoplasmic reticulum]
   Genes: G8BUA3_TETPH and G8BMH6_TETPH

5. GPI-anchor assembly, step 6, EC 2.-.-.-
   6-O-[alpha-D-mannosyl-(1->4)-alpha-D-glucosaminyl]-O-acyl-1-phosphatidyl-1D-myo-inositol + phosphatidylethanolamine backbone -> 6-O-{2-O-[(2-aminoethyl)phosphoryl]-alpha-D-mannosyl-(1->4)-alpha-D-glucosaminyl}-O-acyl-1-phosphatidyl-1D-myo-inositol  (endoplasmic reticulum)
   Genes: G8BN83_TETPH

6. GPI-anchor assembly, step 6 (reversible), EC 2.-.-.-
   6-O-{2-O-[(2-aminoethyl)phosphoryl]-alpha-D-mannosyl-(1->4)-alpha-D-glucosaminyl}-O-acyl-1-phosphatidyl-1D-myo-inositol -> 6-O-[alpha-D-mannosyl-(1->4)-alpha-D-glucosaminyl]-O-acyl-1-phosphatidyl-1D-myo-inositol + phosphatidylethanolamine backbone  (endoplasmic reticulum)
   Genes: G8BN83_TETPH

7. GPI-anchor assembly, step 5 (reversible) (No1)
   6-O-[alpha-D-mannosyl-(1->4)-alpha-D-glucosaminyl]-O-acyl-1-phosphatidyl-1D-myo-inositol [endoplasmic reticulum] + dolichyl phosphate [endoplasmic reticulum] + 5.848e-07 prot_G8BMH6 [cytoplasm] + 5.848e-07 prot_G8BUA3 [cytoplasm] -> 6-(alpha-D-glucosaminyl)-O-acyl-1-phosphatidyl-1D-myo-inositol [endoplasmic reticulum] + dolichyl D-mannosyl phosphate [endoplasmic reticulum]
   Genes: G8BUA3_TETPH and G8BMH6_TETPH

8. acylation of GPI inositol at 2 position, GPI-anchor assembly, step 3 (reversible) (No1)
   6-(alpha-D-glucosaminyl)-O-acyl-1-phosphatidyl-1D-myo-inositol [endoplasmic reticulum] + CoA [endoplasmic reticulum] + 2.0129e-05 prot_G8BXH3 [cytoplasm] -> 6-(alpha-D-glucosaminyl)-1-phosphatidyl-1D-myo-inositol [endoplasmic reticulum] + palmitoyl-CoA [endoplasmic reticulum]
   Genes: G8BXH3_TETPH

9. GPI-anchor assembly, step 7 (No1)
   6-O-{2-O-[(2-aminoethyl)phosphoryl]-alpha-D-mannosyl-(1->4)-alpha-D-glucosaminyl}-O-acyl-1-phosphatidyl-1D-myo-inositol [endoplasmic reticulum] + dolichyl D-mannosyl phosphate [endoplasmic reticulum] + 5.848e-07 prot_G8BWX5 [cytoplasm] -> 6-O-{alpha-D-mannosyl-(1->6)-2-O-[(2-aminoethyl)phosphoryl]-alpha-D-mannosyl-(1->4)-alpha-D-glucosaminyl}-O-acyl-1-phosphatidyl-1D-myo-inositol [endoplasmic reticulum] + dolichyl phosphate [endoplasmic reticulum]
   Genes: G8BWX5_TETPH

10. GPI-anchor assembly, step 8 (No1)
   6-O-{alpha-D-mannosyl-(1->6)-2-O-[(2-aminoethyl)phosphoryl]-alpha-D-mannosyl-(1->4)-alpha-D-glucosaminyl}-O-acyl-1-phosphatidyl-1D-myo-inositol [endoplasmic reticulum] + dolichyl D-mannosyl phosphate [endoplasmic reticulum] + 5.848e-07 prot_G8BQV1 [cytoplasm] -> 6-O-{alpha-D-mannosyl-(1->2)-alpha-D-mannosyl-(1->6)-2-O-[(2-aminoethyl)phosphoryl]-alpha-D-mannosyl-(1->4)-alpha-D-glucosaminyl}-O-acyl-1-phosphatidyl-1D-myo-inositol [endoplasmic reticulum]
   Genes: G8BQV1_TETPH

11. GPI-anchor assembly, step 9, EC 2.-.-.-
   6-O-{alpha-D-mannosyl-(1->2)-alpha-D-mannosyl-(1->6)-2-O-[(2-aminoethyl)phosphoryl]-alpha-D-mannosyl-(1->4)-alpha-D-glucosaminyl}-O-acyl-1-phosphatidyl-1D-myo-inositol + phosphatidylethanolamine backbone -> 6-[6-(2-aminoethylphosphoryl)-alpha-mannosyl-(1->6)-2-(2-aminoethylphosphoryl)-alpha-mannosyl-(1->6)-alpha-2-(2-aminoethylphosphoryl)mannosyl-(1->4)-alpha-glucosaminyl]-O-acyl-1-phosphatidyl-1D-myo-inositol + diglyceride backbone  (endoplasmic reticulum)
   Genes: G8BZM1_TETPH or G8BUT6_TETPH or G8BTJ8_TETPH

12. GPI-anchor assembly, step 9 (reversible), EC 2.-.-.-
   6-[6-(2-aminoethylphosphoryl)-alpha-mannosyl-(1->6)-2-(2-aminoethylphosphoryl)-alpha-mannosyl-(1->6)-alpha-2-(2-aminoethylphosphoryl)mannosyl-(1->4)-alpha-glucosaminyl]-O-acyl-1-phosphatidyl-1D-myo-inositol + diglyceride backbone -> 6-O-{alpha-D-mannosyl-(1->2)-alpha-D-mannosyl-(1->6)-2-O-[(2-aminoethyl)phosphoryl]-alpha-D-mannosyl-(1->4)-alpha-D-glucosaminyl}-O-acyl-1-phosphatidyl-1D-myo-inositol + phosphatidylethanolamine backbone  (endoplasmic reticulum)
   Genes: G8BZM1_TETPH or G8BUT6_TETPH or G8BTJ8_TETPH

13. GPI-anchor assembly, step 8 (reversible) (No1)
   6-O-{alpha-D-mannosyl-(1->2)-alpha-D-mannosyl-(1->6)-2-O-[(2-aminoethyl)phosphoryl]-alpha-D-mannosyl-(1->4)-alpha-D-glucosaminyl}-O-acyl-1-phosphatidyl-1D-myo-inositol [endoplasmic reticulum] + 5.848e-07 prot_G8BQV1 [cytoplasm] -> 6-O-{alpha-D-mannosyl-(1->6)-2-O-[(2-aminoethyl)phosphoryl]-alpha-D-mannosyl-(1->4)-alpha-D-glucosaminyl}-O-acyl-1-phosphatidyl-1D-myo-inositol [endoplasmic reticulum] + dolichyl D-mannosyl phosphate [endoplasmic reticulum]
   Genes: G8BQV1_TETPH

14. GPI-anchor assembly, step 7 (reversible) (No1)
   6-O-{alpha-D-mannosyl-(1->6)-2-O-[(2-aminoethyl)phosphoryl]-alpha-D-mannosyl-(1->4)-alpha-D-glucosaminyl}-O-acyl-1-phosphatidyl-1D-myo-inositol [endoplasmic reticulum] + dolichyl phosphate [endoplasmic reticulum] + 5.848e-07 prot_G8BWX5 [cytoplasm] -> 6-O-{2-O-[(2-aminoethyl)phosphoryl]-alpha-D-mannosyl-(1->4)-alpha-D-glucosaminyl}-O-acyl-1-phosphatidyl-1D-myo-inositol [endoplasmic reticulum] + dolichyl D-mannosyl phosphate [endoplasmic reticulum]
   Genes: G8BWX5_TETPH